trehalose degradation II (cytosolic)

Organism: Arabidopsis thaliana Ler
Source: LerCyc enzyme list, placed on PMN pathways by enzyme name (computationally predicted pathway/genome database)

Reaction steps:
1. α,α-trehalose + H2O => β-D-glucopyranose + α-D-glucopyranose (EC 3.2.1.28; TREHALA-RXN; location: periplasm (sensu Gram-negative Bacteria), cytosol)
   enzyme: trehalase, encoded by GENE-AXX17_AT4G27840
2. D-glucopyranose + ATP => D-glucopyranose 6-phosphate + ADP + H+ (EC 2.7.1.1, 2.7.1.2; GLUCOKIN-RXN)
   enzyme: glucokinase, encoded by GENE-AXX17_AT4G43120
   enzyme: hexokinase, encoded by GENE-AXX17_AT1G41900, GENE-AXX17_AT4G32330, GENE-AXX17_AT3G21380, GENE-AXX17_AT1G41910, GENE-AXX17_AT1G44660, GENE-AXX17_AT4G33470, GENE-AXX17_AT2G15190, GENE-AXX17_AT4G34950

Genes (10): GENE-AXX17_AT4G27840, GENE-AXX17_AT4G43120, GENE-AXX17_AT1G41900, GENE-AXX17_AT4G32330, GENE-AXX17_AT3G21380, GENE-AXX17_AT1G41910, GENE-AXX17_AT1G44660, GENE-AXX17_AT4G33470, GENE-AXX17_AT2G15190, GENE-AXX17_AT4G34950

Identifier: PWY0-1182
Pathway class: Trehalose Degradation
Linked pathways: α,α-trehalose -> trehalose biosynthesis I; β-D-glucose 6-phosphate -> glycolysis I (from glucose 6-phosphate)
Evidence in the reference record: experimental

Summary (from the reference record of this pathway):
General information: Until recently, the existence of α,α-trehalose (a disaccharide widespread among microorganisms and invertebrates and involved in stress protection, particularly with regard to desiccation, freezing, and heat stress), in vascular plants was under debate. However, trehalose has since been shown to be present in Arabidopsis [PMID 11161063, 11520870]. Trehalase, the enzyme activity that hydrolyses α,α-trehalose, is present in all organs of higher plants, with the highest activities in flowers. In Arabidopsis, trehalase activity is present in multiple tissues and it is particularly high in flowers [PMID 11161063]. In Arabidopsis, the formation of Clubroot, a disease characterized by stunted growth and by gall formation in the root system of infected plants, resulted in a strong increase in trehalase activity in the roots (including the hypocotyls) [PMID 12118885].
